N(7)-methylguanine-tRNA biosynthesis in Mytilinidion resinicola

Class: tRNA modification. Proteins placed by automatic annotation (unreviewed entries).

Member: tRNA (guanine(46)-N(7))-methyltransferase (EC 2.1.1.33). Genes: TRM8 (BDZ99DRAFT_467081, A0A6A6Y8E7)
  guanosine(46) in tRNA + S-adenosyl-L-methionine = N(7)-methylguanosine(46) in tRNA + S-adenosyl-L-homocysteine [RHEA:42708]
Other members. Genes: BDZ99DRAFT_523443 (A0A6A6YDS3)
